# Nucleotide metabolism > purines > catabolism > guanosine deaminase (GSDA)

Organism: Chara braunii
Source: MapMan bin assignment (PLAZA 5.0)

Genes assigned to this bin (1):
- CBR_g54960

Identifier: 6.1.5.2
Parent bin: Nucleotide metabolism > purines > catabolism
